MapMan bin: Cell division > DNA replication > elongation > DNA-tracking platform
Species: Physcomitrium patens
Database: MapMan bin assignment (MapMan store resource 542)
Identifier: 13.1.3.4
Parent bin: Cell division > DNA replication > elongation
Child terms with annotated genes: Cell division > DNA replication > elongation > DNA-tracking platform > sliding clamp protein (PCNA) (2); Cell division > DNA replication > elongation > DNA-tracking platform > PCNA sliding clamp loader complex (5)

Cell division > DNA replication > elongation > DNA-tracking platform > sliding clamp protein (PCNA) (2):
pp3c4_11630v3.1, pp3c12_18160v3.1

Cell division > DNA replication > elongation > DNA-tracking platform > PCNA sliding clamp loader complex (5):
pp3c13_4510v3.1, pp3c16_21800v3.1, pp3c22_21030v3.1, pp3c25_5630v3.1, pp3c3_37360v3.1
